Gut microbiome atlas model msp_2211: D-Glutamine and D-glutamate metabolism
Organism: unclassified Ruminococcus (metagenomic species pangenome msp_2211)
3 reactions.
The model file names no subsystems; reactions are grouped by the subsystem or pathway that their identifiers have in BiGG, VMH, KEGG or MetaCyc, so a group may be only a fragment of its pathway.

reaction | equation | compartment | EC | gene rule | PMID
rxn00193: L-Glutamate racemase | L-Glutamate <=> D-Glutamate | cytosol | 5.1.1.3 | - | -
rxn02008: UDP-N-acetylmuramoyl-L-alanine:D-glutamate ligase(ADP-forming) | ATP + D-Glutamate + UDP-N-acetylmuramoyl-L-alanine => ADP + Phosphate + H+ + UDP-N-acetylmuramoyl-L-alanyl-D-glutamate | cytosol | 6.3.2.9 | - | -
rxn02286: UDP-N-acetylmuramate:L-alanine ligase (ADP-forming) | ATP + L-Alanine + UDP-MurNAc => ADP + Phosphate + H+ + UDP-N-acetylmuramoyl-L-alanine | cytosol | 6.3.2.8 | - | -